Phosphatidylethanolamine biosynthesis in Hydrogenovibrio crunogenus

Class: Phospholipid metabolism. Proteins placed by automatic annotation (unreviewed entries).

Sub-pathway: phosphatidylethanolamine from CDP-diacylglycerol
Step 2 of 2: phosphatidylserine decarboxylase (EC 4.1.1.65). Genes: psd (GHNINEIG_00975, A0A4V1C8S6)
  a 1,2-diacyl-sn-glycero-3-phospho-L-serine + H(+) = a 1,2-diacyl-sn-glycero-3-phosphoethanolamine + CO2 [RHEA:20828]
